FAD biosynthesis in Tistlia consotensis USBA 355

Class: Cofactor biosynthesis. Proteins placed by automatic annotation (unreviewed entries).

Sub-pathway: FAD from FMN
Step 1 of 1: FAD synthase (EC 2.7.7.2); riboflavin kinase (EC 2.7.1.26). Genes: SAMN05428998_14219 (A0A1Y6CP02)
  FMN + ATP + H(+) = FAD + diphosphate [RHEA:17237]
  riboflavin + ATP = FMN + ADP + H(+) [RHEA:14357]
